# Folate transport and metabolism - Rothia kristinae
KEGG pathway rkr04981
Organism: Rothia kristinae (Prokaryotes > Bacteria > Actinomycetota > Rothia)
Projected from a reference pathway through KEGG orthologs, so not all of it need apply to this organism.
Class: Organismal Systems > Digestive system

[Genes]
* I6G21_01015: 5-formyltetrahydrofolate cyclo-ligase [K01934; EC 6.3.3.2]
* I6G21_01595: dihydrofolate reductase [K00287; EC 1.5.1.3]
* I6G21_06355: serine hydroxymethyltransferase [K00600; EC 2.1.2.1]
* I6G21_01590: thymidylate synthase [K00560; EC 2.1.1.45]
* mmuM (I6G21_04840): homocysteine S-methyltransferase [K00547; EC 2.1.1.10]
